Pathway: beta-Lactam resistance - Ruania halotolerans
KEGG pathway rhal01501
Organism: Ruania halotolerans (Prokaryotes > Bacteria > Actinomycetota > Ruania)
The steps and any description are KEGG's general ones. This genome's genes are matched to them by orthology.
Class: Human Diseases > Drug resistance: antimicrobial

## Interactions and regulation (reference wiring, genes placed by orthology)
beta-Lactam antibiotics inhibits LQF10_11650 [ftsI].

## Genes
LQF10_10195: glycoside hydrolase family 3 C-terminal domain-containing protein [K01207; EC 3.2.1.52]
LQF10_12710: beta-glucosidase [K01207; EC 3.2.1.52]
LQF10_14810: beta-N-acetylhexosaminidase [K01207; EC 3.2.1.52]
LQF10_11650: penicillin-binding protein 2 [K03587; EC 3.4.16.4]
